Methionine Metabolism in Rhodococcus tukisamuensis NBRC 100609
Subsystem of EMBL GEMs Rhodococcus tukisamuensis NBRC 100609, a genome-scale metabolic model of Rhodococcus tukisamuensis NBRC 100609. It holds 17 reactions and 16 genes.
The model file names no subsystems; reactions are grouped by the subsystem or pathway that their identifiers have in BiGG, VMH, KEGG or MetaCyc, so a group may be only a fragment of its pathway.

- Acetyl-CoA + L-Homoserine <=> CoA + O Acetyl L homoserine in the cytosol. Homoserine O trans acetylase (EC 2.3.1.31), encoded by WP_072843812.1.
- L-Cysteine + O Acetyl L homoserine => Acetate + L-Cystathionine + H+ in the cytosol. Metb1 (EC 2.5.1.48), no gene assigned.
- L-Cystathionine + H2O => L-Homocysteine + Ammonium + Pyruvate in the cytosol. Cystathionine b-lyase (EC 4.4.1.8), encoded by WP_072843715.1.
- S-Adenosyl-L-homocysteine + H2O <=> Adenosine + L-Homocysteine in the cytosol. Adenosylhomocysteinase (EC 3.3.1.1), encoded by WP_072843608.1.
- L-Homocysteine + L-Serine => L-Cystathionine + H2O in the cytosol. Cystathionine beta synthase (EC 4.2.1.22), encoded by WP_072846730.1.
- S-Adenosyl-L-methionine + L-Homocysteine => S-Adenosyl-L-homocysteine + H+ + L-Methionine in the cytosol. Homocysteine S-methyltransferase (EC 2.1.1.10), encoded by WP_072842625.1.
- S-Adenosyl-L-homocysteine + H2O => Adenine + S-Ribosyl-L-homocysteine in the cytosol. S-adenosylhomocysteine nucleosidase (EC 3.2.2.9), encoded by WP_072845070.1.
- ATP + H2O + L-Methionine => S-Adenosyl-L-methionine + Phosphate + Diphosphate in the cytosol. Methionine adenosyltransferase (EC 2.5.1.6), encoded by WP_072846882.1.
- H2O + L-Methionine => 2-Oxobutanoate + Ammonium + Methanethiol in the cytosol. Methionine g lyase (EC 4.4.1.11), encoded by WP_072843018.1.
- Hydrogen peroxide + L-Methionine => H2O + L-Methionine Sulfoxide in the cytosol. Methionine oxidation (spontaneous), spontaneous (no gene).
- L-Methionine Sulfoxide + Reduced thioredoxin => H2O + L-Methionine + Oxidized thioredoxin in the cytosol. L-methionine-S-oxide reductase (EC 1.8.4.14), encoded by (WP_072844368.1 and WP_072844447.1) or (WP_072844368.1 and WP_072845621.1) or (WP_072844368.1 and WP_072846520.1).
- Hydrogen peroxide + L-Methionine => H2O + L-methionine-R-sulfoxide in the cytosol. Methionine oxidation 2 (spontaneous), spontaneous (no gene).
- L-methionine-R-sulfoxide + Reduced thioredoxin => H2O + L-Methionine + Oxidized thioredoxin in the cytosol. L-methionine-R-sulfoxide reductase (EC 1.8.4.14), encoded by WP_072843929.1.
- 5-Methyltetrahydrofolate + L-Homocysteine => H+ + L-Methionine + 5,6,7,8-Tetrahydrofolate in the cytosol. Methionine synthase (EC 2.1.1.13), encoded by WP_072844824.1.
- L-Homoserine + Succinyl-CoA => CoA + O-Succinyl-L-homoserine in the cytosol. Homoserine O-succinyltransferase (EC 2.3.1.46), no gene assigned.
- L-Cysteine + O-Succinyl-L-homoserine => L-Cystathionine + H+ + Succinate in the cytosol. O-succinylhomoserine lyase (L-cysteine) (EC 2.5.1.48), encoded by WP_072846174.1 and WP_072846729.1.
- H2O + O-Succinyl-L-homoserine => 2-Oxobutanoate + H+ + Ammonium + Succinate in the cytosol. O succinylhomoserine lyase  elimination   reversible (EC 4.2.99.9), encoded by WP_072846174.1 and WP_072846729.1.